Gluconeogenesis from L-Malic Acid (SMP0399338, PW410288)

Organism: Helicobacter cinaedi CCUG 18818 = ATCC BAA-847
Category: Metabolite Pathway / Metabolic
Propagated by homology from SMP0000839

Summary
Gluconeogenesis from L-malic acid starts from the introduction of L-malic acid into cytoplasm either through a C4 dicarboxylate / orotate:H+ symporter or a dicarboxylate transporter (succinic acid antiporter). L-malic acid is then metabolized through 3 possible ways: NAD driven malate dehydrogenase resulting in oxalacetic acid, NADP driven malate dehydrogenase B resulting pyruvic acid or malate dehydrogenase, NAD-requiring resulting in pyruvic acid. Oxalacetic acid is processed by phosphoenolpyruvate carboxykinase (ATP driven) while pyruvic acid is processed by phosphoenolpyruvate synthetase resulting in phosphoenolpyruvic acid. This compound is dehydrated by enolase resulting in an 2-phosphoglyceric acid which is then isomerized by 2,3-bisphosphoglycerate-independent phosphoglycerate mutase resulting in a 3-phosphoglyceric acid which is phosphorylated by an ATP driven phosphoglycerate kinase resulting in a glyceric acid 1,3-biphosphate. This compound undergoes an NADH driven glyceraldehyde 3-phosphate dehydrogenase reaction resulting in a D-Glyceraldehyde 3-phosphate which is first isomerized into dihydroxyacetone phosphate through an triosephosphate isomerase. D-glyceraldehyde 3-phosphate and Dihydroxyacetone phosphate react through a fructose biphosphate aldolase protein complex resulting in a fructose 1,6-biphosphate. Fructose 1,6-biphosphateis is metabolized by a fructose-1,6-bisphosphatase resulting in a Beta-D-fructofuranose 6-phosphate which is then isomerized into a Beta-D-glucose 6-phosphate through a glucose-6-phosphate isomerase.

Reactions among these elements
1. Dihydroxyacetone phosphate <=> D-Glyceraldehyde 3-phosphate; catalysed by Triosephosphate isomerase, triosephosphate isomerase
2. D-Glyceraldehyde 3-phosphate + NAD => Glyceric acid 1,3-biphosphate + Phosphate + NADH; catalysed by Glyceraldehyde-3-phosphate dehydrogenase
3. Glyceric acid 1,3-biphosphate + Adenosine diphosphate => Adenosine triphosphate + 3-Phosphoglyceric acid; catalysed by phosphoglycerate kinase
4. Glyceric acid 1,3-biphosphate + NADPH + Hydrogen Ion <= D-Glyceraldehyde 3-phosphate + NADP + Phosphate; catalysed by Glyceraldehyde-3-phosphate dehydrogenase
5. Phosphoenolpyruvic acid => Water + 2-Phosphoglyceric acid; catalysed by enolase
6. 2-Phosphoglyceric acid => 3-Phosphoglyceric acid; catalysed by 2,3-bisphosphoglycerate-independent phosphoglycerate mutase

Compounds and other labels in the diagram
2-Phosphoglyceric acid; 3-Phosphoglyceric acid; D-Glyceraldehyde 3-phosphate; Dihydroxyacetone phosphate; Fructose 1,6-bisphosphate; Glyceric acid 1,3-biphosphate; L-Malic acid; Malate ; NAD; NADH; NADP; NADPH; Oxalacetic acid; Phosphate; Phosphoenol pyruvate; Phosphoenolpyruvic acid; Protein; Pyruvic acid; Succinic acid; β-D-fructofuranose 6-phosphate; β-D-Glucose 6-phosphate